RNA polymerase - Pseudohongiella spirulinae
KEGG pathway pspi03020
Organism: Pseudohongiella spirulinae (Prokaryotes > Bacteria > other Gammaproteobacteria > Pseudohongiella)
Genes are placed on KEGG's reference pathway by orthology. The organism may not use every step.
Class: Genetic Information Processing > Transcription

Genes:
* PS2015_2462: DNA-directed RNA polymerase subunit beta [K03043; EC 2.7.7.6]
* PS2015_2461: DNA-directed RNA polymerase subunit beta [K03046; EC 2.7.7.6]
* PS2015_2431: DNA-directed RNA polymerase subunit alpha [K03040; EC 2.7.7.6]
* PS2015_3025: DNA-directed RNA polymerase subunit omega [K03060; EC 2.7.7.6]
